Nucleotide metabolism > deoxynucleotides > biosynthesis > ribonucleoside-diphosphate reductase heterodimer > small subunit
Zea mays, MapMan bin assignment (PLAZA 5.0)

Identifier: 6.3.1.1.2
Parent bin: Nucleotide metabolism > deoxynucleotides > biosynthesis > ribonucleoside-diphosphate reductase heterodimer

Genes assigned to this bin (3):
- LOC100284475 (ribonucleoside-diphosphate reductase small chain)
- LOC100193273 (Ribonucleoside-diphosphate reductase small chain)
- LOC100192012 (uncharacterized LOC100192012)
